A KEGG organism pathway
Organism: Aneurinibacillus sp. XH2 (Prokaryotes > Bacteria > Bacilli > Aneurinibacillus)
The steps and any description are KEGG's general ones. This genome's genes are matched to them by orthology.

Reaction sequence 1 (genes listed for only part of it):
(1) 3,4-Dihydroxyphenylacetate <=> 2-Hydroxy-5-carboxymethylmuconate semialdehyde. Reaction R03303. No gene is listed for this step.
(2) 2-Hydroxy-5-carboxymethylmuconate semialdehyde <=> 5-Carboxymethyl-2-hydroxymuconate. 2-Hydroxy-5-carboxymethylmuconate semialdehyde + NAD+ + H2O <=> 5-Carboxymethyl-2-hydroxymuconate + NADH + H+ (R04418, EC 1.2.1.60). Catalysed by 5-carboxymethyl-2-hydroxymuconic-semialdehyde dehydrogenase: ACH33_14095.
(3) 5-Carboxymethyl-2-hydroxymuconate => 5-Carboxy-2-oxohept-3-enedioate. Reaction R04379. No gene is listed for this step.
(4) 5-Carboxy-2-oxohept-3-enedioate => 2-Hydroxyhepta-2,4-dienedioate. 5-Carboxy-2-oxohept-3-enedioate <=> 2-Hydroxyhepta-2,4-dienedioate + CO2 (R04380, EC 4.1.1.68). Catalysed by 5-oxopent-3-ene-1,2,5-tricarboxylate decarboxylase / 2-hydroxyhepta-2,4-diene-1,7-dioate isomerase: ACH33_14100.
(5) 2-Hydroxyhepta-2,4-dienedioate <=> 2-Oxohept-3-enedioate. 2-Oxohept-3-enedioate <=> 2-Hydroxyhepta-2,4-dienedioate (R04134, EC 5.3.3.-). Catalysed by 5-oxopent-3-ene-1,2,5-tricarboxylate decarboxylase / 2-hydroxyhepta-2,4-diene-1,7-dioate isomerase: ACH33_14100.

Further reactions:
- L-Tyrosine <=> 3-(4-Hydroxyphenyl)pyruvate. L-Tyrosine + 2-Oxoglutarate <=> 3-(4-Hydroxyphenyl)pyruvate + L-Glutamate (R00734, EC 2.6.1.1, 2.6.1.9). Catalysed by aspartate aminotransferase: ACH33_12135; histidinol-phosphate aminotransferase: ACH33_17785, ACH33_12320.
- 3-(4-Hydroxyphenyl)pyruvate => Homogentisate. 3-(4-Hydroxyphenyl)pyruvate + Oxygen <=> Homogentisate + CO2 (R02521, EC 1.13.11.27). Catalysed by 4-hydroxyphenylpyruvate dioxygenase: ACH33_17795.
- 4-Hydroxyphenylacetate => 3,4-Dihydroxyphenylacetate. 4-Hydroxyphenylacetate + Oxygen + NADH + H+ <=> 3,4-Dihydroxyphenylacetate + NAD+ + H2O (R02698, EC 1.14.14.9). Catalysed by 4-hydroxyphenylacetate 3-monooxygenase: ACH33_14090; anthranilate 3-monooxygenase (FAD) / 4-hydroxyphenylacetate 3-monooxygenase: ACH33_11740.
- Succinate semialdehyde => Succinate. Succinate semialdehyde + NAD+ + H2O <=> Succinate + NADH + H+ (R00713, EC 1.2.1.16). Catalysed by succinate-semialdehyde dehydrogenase / glutarate-semialdehyde dehydrogenase: gabD (ACH33_08160).
- Succinate semialdehyde => Succinate. Succinate semialdehyde + NADP+ + H2O <=> Succinate + NADPH + H+ (R00714, EC 1.2.1.16, 1.2.1.79). Catalysed by succinate-semialdehyde dehydrogenase / glutarate-semialdehyde dehydrogenase: gabD.
- 3-Hydroxyphenylacetate => 3,4-Dihydroxyphenylacetate. 3-Hydroxyphenylacetate + Oxygen + NADH + H+ <=> 3,4-Dihydroxyphenylacetate + NAD+ + H2O (R03299, EC 1.14.14.9). Catalysed by 4-hydroxyphenylacetate 3-monooxygenase: ACH33_14090; anthranilate 3-monooxygenase (FAD) / 4-hydroxyphenylacetate 3-monooxygenase: ACH33_11740.
- 3,4-Dihydroxyphenylethyleneglycol <=> 3,4-Dihydroxymandelaldehyde. 3,4-Dihydroxyphenylethyleneglycol + NAD+ <=> 3,4-Dihydroxymandelaldehyde + NADH + H+ (R04880, EC 1.1.1.1). Catalysed by alcohol dehydrogenase: ACH33_10715.

Name of this pathway: Tyrosine metabolism - Aneurinibacillus sp. XH2
KEGG pathway anx00350
Class: Metabolism > Amino acid metabolism
